# Tryptophan metabolism - Pseudooceanicola antarcticus S2H3
KEGG pathway panf00380
Organism: Pseudooceanicola antarcticus S2H3
Projected from a reference pathway through KEGG orthologs, so not all of it need apply to this organism.
Only part of this genome's gene assignments is listed here.
Class: Metabolism > Amino acid metabolism

Reactions:
* 2-Oxoadipate => Glutaryl-CoA. 2-Oxoadipate + CoA + NAD+ <=> Glutaryl-CoA + CO2 + NADH + H+ (R01933, EC 1.2.1.-). Catalysed by dihydrolipoyl dehydrogenase: lpdA_1 (PspS2H3_11950), lpdA_2 (PspS2H3_26210).
